# RNA biosynthesis > transcriptional activation > PLATZ transcription factor

Organism: Arabidopsis thaliana
Source: MapMan bin assignment (Mercator4 X4, Ensembl Plants 39)

Genes assigned to this bin (12):
AT5G46710, AT1G31040, AT3G50808, AT1G32700, AT2G01818, AT1G43000, AT4G17900, AT3G60670, AT2G27930, AT2G12646, AT1G21000, AT1G76590

Identifier: 15.7.46
Parent bin: RNA biosynthesis > transcriptional activation
